# Riboflavin metabolism - Pectobacterium sinaloense
KEGG pathway psia00740
Organism: Pectobacterium sinaloense (Prokaryotes > Bacteria > Enterobacteria > Pectobacterium)
Projected from a reference pathway through KEGG orthologs, so not all of it need apply to this organism.
Only part of this genome's gene assignments is listed here.
Class: Metabolism > Metabolism of cofactors and vitamins

Reactions:
  GTP => 2,5-Diamino-6-(5-phospho-D-ribosylamino)pyrimidin-4(3H)-one. GTP + 4 H2O <=> Formate + 2,5-Diamino-6-(5-phospho-D-ribosylamino)pyrimidin-4(3H)-one + 2 Orthophosphate (R00425, EC 3.5.4.25). Catalysed by GTP cyclohydrolase II: ribA (ACSJGL_06540).
  5-Amino-6-(5'-phospho-D-ribitylamino)uracil => 5-Amino-6-(1-D-ribitylamino)uracil. 5-Amino-6-(5'-phospho-D-ribitylamino)uracil + H2O <=> 5-Amino-6-(1-D-ribitylamino)uracil + Orthophosphate (R07280, EC 3.1.3.104). Catalysed by FMN hydrolase / 5-amino-6-(5-phospho-D-ribitylamino)uracil phosphatase: yigB (ACSJGL_19760).
  5-Amino-6-(1-D-ribitylamino)uracil + L-3,4-Dihydroxybutan-2-one 4-phosphate => 6,7-Dimethyl-8-(D-ribityl)lumazine. 5-Amino-6-(1-D-ribitylamino)uracil + L-3,4-Dihydroxybutan-2-one 4-phosphate <=> 6,7-Dimethyl-8-(D-ribityl)lumazine + 2 H2O + Orthophosphate (R04457, EC 2.5.1.78). Catalysed by 6,7-dimethyl-8-ribityllumazine synthase: ribH (ACSJGL_13170).
  FMN => Riboflavin. FMN + H2O <=> Riboflavin + Orthophosphate (R00548, EC 3.1.3.102). Catalysed by FMN hydrolase / 5-amino-6-(5-phospho-D-ribitylamino)uracil phosphatase: yigB.
  Riboflavin => Reduced riboflavin. Reduced riboflavin + NADP+ <=> Riboflavin + NADPH + H+ (R05707, EC 1.5.1.41). Catalysed by NAD(P)H-flavin reductase: fre (ACSJGL_16975).
  FMN => Reduced FMN. Reduced FMN + NAD+ <=> FMN + NADH + H+ (R05705, EC 1.5.1.41). Catalysed by NAD(P)H-flavin reductase: fre.
  Riboflavin => Reduced riboflavin. Reduced riboflavin + NAD+ <=> Riboflavin + NADH + H+ (R09750, EC 1.5.1.41). Catalysed by NAD(P)H-flavin reductase: fre.
